Organism: Desulfamplus magnetovallimortis. Proteins placed by automatic annotation (unreviewed entries).

Sub-pathway: CoA from (R)-pantothenate
Step 1 of 5: pantothenate kinase (EC 2.7.1.33). Genes: coaX (MTBBW1_1030027, A0A1W1H597)
  (R)-pantothenate + ATP = (R)-4'-phosphopantothenate + ADP + H(+) [RHEA:16373]
Step 3 of 5: phosphopantothenoylcysteine decarboxylase (EC 4.1.1.36); phosphopantothenate--cysteine ligase (CTP) (EC 6.3.2.5). Genes: coaBC (MTBBW1_220037, A0A1W1HD98)
  N-[(R)-4-phosphopantothenoyl]-L-cysteine + H(+) = (R)-4'-phosphopantetheine + CO2 [RHEA:16793]
  (R)-4'-phosphopantothenate + L-cysteine + CTP = N-[(R)-4-phosphopantothenoyl]-L-cysteine + CMP + diphosphate + H(+) [RHEA:19397]
Step 4 of 5: pantetheine-phosphate adenylyltransferase (EC 2.7.7.3). Genes: coaD (MTBBW1_1300021, A0A1W1H725)
  (R)-4'-phosphopantetheine + ATP + H(+) = 3'-dephospho-CoA + diphosphate [RHEA:19801]
Step 5 of 5: dephospho-CoA kinase (EC 2.7.1.24). Genes: coaE (MTBBW1_400025, A0A1W1HGV7)
  3'-dephospho-CoA + ATP = ADP + CoA + H(+) [RHEA:18245]

Pathway: coenzyme A biosynthesis (cofactor biosynthesis) in Desulfamplus magnetovallimortis.
